LOC105174731 targets
Sesamum indicum, PlantRegMap

Product: uncharacterized LOC105174731
Method: promoter motif matches that lie in conserved elements or pass the FunTFBS conservation filter

Targets with a functional binding site (FunTFBS) (5):
LOC105173575, LOC105176363, LOC105169433, LOC105169749, LOC105174001

Targets with a motif in a conserved element (14):
ndhE, LOC105177061, LOC105168213, LOC105156034, LOC105159953, LOC105156795, TRNAM-CAU, LOC105156968, LOC105177937, LOC105162750, LOC105170851, LOC105158112, LOC105163664, tRNA-Cys
